L-arabinose degradation via L-ribulose in Viridibacillus arenosi FSL R5-213

Class: Carbohydrate degradation. Proteins placed by automatic annotation (unreviewed entries).

Sub-pathway: D-xylulose 5-phosphate from L-arabinose (bacterial route)
Step 2 of 3: ribulokinase (EC 2.7.1.16). Genes: araB (C176_15197, W4EP11)
  D-ribulose + ATP = D-ribulose 5-phosphate + ADP + H(+) [RHEA:17601]
  L-ribulose + ATP = L-ribulose 5-phosphate + ADP + H(+) [RHEA:22072]
